L-cysteine biosynthesis in Chlamydomonas reinhardtii

Class: Amino-acid biosynthesis. Proteins placed by automatic annotation (unreviewed entries).

Other members. Genes: CHLRE_17g713850v5 (A8JDD3), Sat1 (Q8LPN9), CHLRE_10g466750v5 (A0A2K3DCB2)
